Organism: Lupinus albus
Source: MapMan bin assignment (PLAZA 5.0)

Zinc metalloprotease (1):
Lalb_Chr14g0363391

Zinc metalloprotease (1):
Lalb_Chr04g0259201

Zinc metalloprotease (1):
Lalb_Chr25g0289251

MapMan bin: Protein homeostasis > proteolysis > metallopeptidase activities > M48 families
Identifier: 19.4.5.5
Parent bin: Protein homeostasis > proteolysis > metallopeptidase activities
Child terms with annotated genes: Protein homeostasis > proteolysis > metallopeptidase activities > M48 families > zinc metalloprotease (PGM48) (1); Protein homeostasis > proteolysis > metallopeptidase activities > M48 families > zinc metalloprotease (STE24) (1); Protein homeostasis > proteolysis > metallopeptidase activities > M48 families > zinc metalloprotease (OMA1) (1)
